Pyrimidine degradation in Candidatus Nucleicultrix amoebiphila FS5

Genome GCF_002117145.1 (Alphaproteobacteria); 2 of 7 orthologous groups present.

- NfnB, Malonic semialdehyde reductase (COG0778; EC 1.1.1.298): GQ61_RS02890 (WP_085783858.1, 355 aa)
- RutF, NADH-flavin reductase (COG1853; EC 1.5.1.42): GQ61_RS07120 (WP_198157308.1, 146 aa)
Not found in this genome: SsuD (COG2141), PncA (COG1335), RidA (COG0251), YdfG (COG4221), UraA (COG2233)
